Pathway: Chlorocyclohexane and chlorobenzene degradation - Edaphobacter paludis
KEGG pathway epl00361
Organism: Edaphobacter paludis (Prokaryotes > Bacteria > Acidobacteriota > Edaphobacter)
Derived from the reference map by orthology, which does not show that the pathway is active here.
Only part of this genome's gene assignments is listed here.
Class: Metabolism > Xenobiotics biodegradation and metabolism

## Reactions
2,5-Dichloro-carboxymethylenebut-2-en-4-olide => 2,5-Dichloro-4-oxohex-2-enedioate. 2,5-Dichloro-carboxymethylenebut-2-en-4-olide + H2O <=> 2,5-Dichloro-4-oxohex-2-enedioate (R06835, EC 3.1.1.45). Catalysed by carboxymethylenebutenolidase: P4G45_08495.
cis-2-Chloro-4-carboxymethylenebut-2-en-1,4-olide => 2-Chloromaleylacetate. cis-2-Chloro-4-carboxymethylenebut-2-en-1,4-olide + H2O <=> 2-Chloromaleylacetate (R05511, EC 3.1.1.45). Catalysed by carboxymethylenebutenolidase: P4G45_08495.
trans-4-Carboxymethylenebut-2-en-4-olide => 2-Maleylacetate. trans-4-Carboxymethylenebut-2-en-4-olide + H2O <=> 2-Maleylacetate (R06838, EC 3.1.1.45). Catalysed by carboxymethylenebutenolidase: P4G45_08495.
cis-4-Carboxymethylenebut-2-en-4-olide => 2-Maleylacetate. cis-4-Carboxymethylenebut-2-en-4-olide + H2O <=> 2-Maleylacetate (R03893, EC 3.1.1.45). Catalysed by carboxymethylenebutenolidase: P4G45_08495.
Protoanemonin => cis-Acetylacrylate. Protoanemonin + H2O <=> cis-Acetylacrylate (R05510, EC 3.1.1.45). Catalysed by carboxymethylenebutenolidase: P4G45_08495.
4-Chlorocatechol => 5-Chloro-2-hydroxymuconic semialdehyde. 4-Chlorocatechol + Oxygen <=> 5-Chloro-2-hydroxymuconic semialdehyde (R05406, EC 1.13.11.2). Catalysed by catechol 2,3-dioxygenase: P4G45_12815.
2,3,5-Trichlorodienelactone => 2,3,5-Trichloromaleylacetate. 2,3,5-Trichlorodienelactone + H2O <=> 2,3,5-Trichloromaleylacetate (R09136, EC 3.1.1.45). Catalysed by carboxymethylenebutenolidase: P4G45_08495.
